Galactose metabolism in uncultured Clostridium sp ERR1022467
Subsystem of AGORA2 uncultured Clostridium sp ERR1022467, a genome-scale metabolic model of uncultured Clostridium sp ERR1022467, version 2.01. It holds 9 reactions and 37 genes.

1. galactonate dehydratase, EC 4.2.1.6
   D-Galactonate -> 2-Dehydro-3-deoxy-D-galactonate + H2O  (cytosol)
   Genes: uncultured_Clostridium_sp_ERR1022467.RAST.CDS.2532

2. Galactitol-1-phosphate dehydrogenase, EC 1.1.1.251
   Galactitol 1-phosphate + NAD+ <-> H+ + NADH + D-Tagatose 6-phosphate  (cytosol)
   Genes: uncultured_Clostridium_sp_ERR1022467.RAST.CDS.1777

3. b-galactosidase, EC 3.2.1.23
   H2O + Lactose -> D-Galactose + D-glucose  (cytosol)
   Genes: uncultured_Clostridium_sp_ERR1022467.RAST.CDS.6074 or uncultured_Clostridium_sp_ERR1022467.RAST.CDS.4461 or uncultured_Clostridium_sp_ERR1022467.RAST.CDS.3431 or uncultured_Clostridium_sp_ERR1022467.RAST.CDS.2060 or uncultured_Clostridium_sp_ERR1022467.RAST.CDS.4460 or uncultured_Clostridium_sp_ERR1022467.RAST.CDS.7194 or uncultured_Clostridium_sp_ERR1022467.RAST.CDS.6657 or uncultured_Clostridium_sp_ERR1022467.RAST.CDS.4061 or uncultured_Clostridium_sp_ERR1022467.RAST.CDS.4179 or uncultured_Clostridium_sp_ERR1022467.RAST.CDS.6663 or uncultured_Clostridium_sp_ERR1022467.RAST.CDS.1374 or uncultured_Clostridium_sp_ERR1022467.RAST.CDS.3024 or uncultured_Clostridium_sp_ERR1022467.RAST.CDS.1713 or uncultured_Clostridium_sp_ERR1022467.RAST.CDS.6658 or uncultured_Clostridium_sp_ERR1022467.RAST.CDS.8238 or uncultured_Clostridium_sp_ERR1022467.RAST.CDS.4091 or uncultured_Clostridium_sp_ERR1022467.RAST.CDS.7647 or uncultured_Clostridium_sp_ERR1022467.RAST.CDS.6973

4. Galactokinase, EC 2.7.1.6
   ATP + D-Galactose -> ADP + D-galactopyranose 1-phosphate + H+  (cytosol)
   Genes: uncultured_Clostridium_sp_ERR1022467.RAST.CDS.5536 or uncultured_Clostridium_sp_ERR1022467.RAST.CDS.5369

5. Galactose-1-Phosphate Uridylyltransferase, EC 2.7.7.10, 2.7.7.64
   D-galactopyranose 1-phosphate + H+ + UTP <-> Diphosphate + UDP-D-galactose(2-)  (cytosol)
   Genes: uncultured_Clostridium_sp_ERR1022467.RAST.CDS.1377 or uncultured_Clostridium_sp_ERR1022467.RAST.CDS.5370 or uncultured_Clostridium_sp_ERR1022467.RAST.CDS.899

6. UDPglucose 4-Epimerase, EC 5.1.3.2
   UDPglucose <-> UDP-D-galactose(2-)  (cytosol)
   Genes: uncultured_Clostridium_sp_ERR1022467.RAST.CDS.1613 or uncultured_Clostridium_sp_ERR1022467.RAST.CDS.5058 or uncultured_Clostridium_sp_ERR1022467.RAST.CDS.745 or uncultured_Clostridium_sp_ERR1022467.RAST.CDS.6898 or uncultured_Clostridium_sp_ERR1022467.RAST.CDS.492 or uncultured_Clostridium_sp_ERR1022467.RAST.CDS.1098 or uncultured_Clostridium_sp_ERR1022467.RAST.CDS.1097

7. UDPglucose-Hexose-1-Phosphate Uridylyltransferase, EC 2.7.7.12
   D-galactopyranose 1-phosphate + UDPglucose <-> D-Glucose 1-phosphate + UDP-D-galactose(2-)  (cytosol)
   Genes: uncultured_Clostridium_sp_ERR1022467.RAST.CDS.899 or uncultured_Clostridium_sp_ERR1022467.RAST.CDS.1377 or uncultured_Clostridium_sp_ERR1022467.RAST.CDS.5370

8. UTP-Glucose-1-Phosphate Uridylyltransferase, EC 2.7.7.9
   D-Glucose 1-phosphate + H+ + UTP <-> Diphosphate + UDPglucose  (cytosol)
   Genes: uncultured_Clostridium_sp_ERR1022467.RAST.CDS.6903 or uncultured_Clostridium_sp_ERR1022467.RAST.CDS.7018 or uncultured_Clostridium_sp_ERR1022467.RAST.CDS.7017 or uncultured_Clostridium_sp_ERR1022467.RAST.CDS.5846

9. Tagatose-bisphosphate aldolase, EC 4.1.2.40
   D-Tagatose 1,6-biphosphate <-> Dihydroxyacetone phosphate + Glyceraldehyde 3-phosphate  (cytosol)
   Genes: uncultured_Clostridium_sp_ERR1022467.RAST.CDS.7833

Genes: uncultured_Clostridium_sp_ERR1022467.RAST.CDS.2532, uncultured_Clostridium_sp_ERR1022467.RAST.CDS.5536, uncultured_Clostridium_sp_ERR1022467.RAST.CDS.5369, uncultured_Clostridium_sp_ERR1022467.RAST.CDS.1377, uncultured_Clostridium_sp_ERR1022467.RAST.CDS.5370, uncultured_Clostridium_sp_ERR1022467.RAST.CDS.899, uncultured_Clostridium_sp_ERR1022467.RAST.CDS.6903, uncultured_Clostridium_sp_ERR1022467.RAST.CDS.7018, uncultured_Clostridium_sp_ERR1022467.RAST.CDS.7017, uncultured_Clostridium_sp_ERR1022467.RAST.CDS.5846, uncultured_Clostridium_sp_ERR1022467.RAST.CDS.1777, uncultured_Clostridium_sp_ERR1022467.RAST.CDS.6074, uncultured_Clostridium_sp_ERR1022467.RAST.CDS.4461, uncultured_Clostridium_sp_ERR1022467.RAST.CDS.3431, uncultured_Clostridium_sp_ERR1022467.RAST.CDS.2060, uncultured_Clostridium_sp_ERR1022467.RAST.CDS.4460, uncultured_Clostridium_sp_ERR1022467.RAST.CDS.7194, uncultured_Clostridium_sp_ERR1022467.RAST.CDS.6657, uncultured_Clostridium_sp_ERR1022467.RAST.CDS.4061, uncultured_Clostridium_sp_ERR1022467.RAST.CDS.4179, uncultured_Clostridium_sp_ERR1022467.RAST.CDS.6663, uncultured_Clostridium_sp_ERR1022467.RAST.CDS.1374, uncultured_Clostridium_sp_ERR1022467.RAST.CDS.3024, uncultured_Clostridium_sp_ERR1022467.RAST.CDS.1713, uncultured_Clostridium_sp_ERR1022467.RAST.CDS.6658, uncultured_Clostridium_sp_ERR1022467.RAST.CDS.8238, uncultured_Clostridium_sp_ERR1022467.RAST.CDS.4091, uncultured_Clostridium_sp_ERR1022467.RAST.CDS.7647, uncultured_Clostridium_sp_ERR1022467.RAST.CDS.6973, uncultured_Clostridium_sp_ERR1022467.RAST.CDS.7833, uncultured_Clostridium_sp_ERR1022467.RAST.CDS.1613, uncultured_Clostridium_sp_ERR1022467.RAST.CDS.5058, uncultured_Clostridium_sp_ERR1022467.RAST.CDS.745, uncultured_Clostridium_sp_ERR1022467.RAST.CDS.6898, uncultured_Clostridium_sp_ERR1022467.RAST.CDS.492, uncultured_Clostridium_sp_ERR1022467.RAST.CDS.1098, uncultured_Clostridium_sp_ERR1022467.RAST.CDS.1097